L-isoleucine biosynthesis in Aerococcus viridans

Class: Amino-acid biosynthesis. Proteins placed by automatic annotation (unreviewed entries).

Sub-pathway: 2-oxobutanoate from L-threonine
Step 1 of 1: threonine ammonia-lyase (EC 4.3.1.19). Genes: ilvA (CJ191_05725, A0A2N6UDC3)
  L-threonine = 2-oxobutanoate + NH4(+) [RHEA:22108]

Sub-pathway: L-isoleucine from 2-oxobutanoate
Step 1 of 4: acetolactate synthase (EC 2.2.1.6). Genes: ilvB (CJ191_05740, A0A2N6UDF9)
  2 pyruvate + H(+) = (2S)-2-acetolactate + CO2 [RHEA:25249]
Step 2 of 4: ketol-acid reductoisomerase (NADP(+)) (EC 1.1.1.86); ketol-acid reductoisomerase [NAD(P)(+)] (EC 1.1.1.383). Genes: ilvC (CJ191_05730, A0A2N6UD97)
  (2R)-2,3-dihydroxy-3-methylbutanoate + NADP(+) = (2S)-2-acetolactate + NADPH + H(+) [RHEA:22068]
  (2R,3R)-2,3-dihydroxy-3-methylpentanoate + NADP(+) = (S)-2-ethyl-2-hydroxy-3-oxobutanoate + NADPH + H(+) [RHEA:13493]
Step 4 of 4: branched-chain-amino-acid transaminase (EC 2.6.1.42). Genes: CJ191_05515 (A0A2N6UDJ6)
  L-leucine + 2-oxoglutarate = 4-methyl-2-oxopentanoate + L-glutamate [RHEA:18321]
  L-valine + 2-oxoglutarate = 3-methyl-2-oxobutanoate + L-glutamate [RHEA:24813]
  L-isoleucine + 2-oxoglutarate = (S)-3-methyl-2-oxopentanoate + L-glutamate [RHEA:24801]
Step 4 of 4: branched-chain-amino-acid transaminase (EC 2.6.1.42). Genes: CJ191_04800 (A0A2N6UDZ3)
  L-valine + 2-oxoglutarate = 3-methyl-2-oxobutanoate + L-glutamate [RHEA:24813]
  L-isoleucine + 2-oxoglutarate = (S)-3-methyl-2-oxopentanoate + L-glutamate [RHEA:24801]
  L-leucine + 2-oxoglutarate = 4-methyl-2-oxopentanoate + L-glutamate [RHEA:18321]
